Predicted complex JMJD1C-MPND-RGS10-SKI and others
Organism: Homo sapiens
Complex Portal accession: CPX-24011

Components:
RGS10 (Regulator of G protein signaling 10, UniProt O43665)
SKI (Ski oncogene, UniProt P12755)
SKIL (Ski-like protein, UniProt P12757)
SMAD4 (SMAD family member 4, UniProt Q13485)
JMJD1C (Jumonji domain-containing protein 1C, UniProt Q15652)
SMAD2 (SMAD family member 2, UniProt Q15796)
MPND (MPN domain-containing protein, UniProt Q8N594)

hu.MAP: huMAP3_12636.1
Evidence: machine learning method evidence used in automatic assertion (ECO:0008004)